Pathway: Cocaine addiction - Neomonachus schauinslandi (Hawaiian monk seal)
KEGG pathway nsu05030
Organism: Neomonachus schauinslandi (Hawaiian monk seal) (Eukaryotes > Animals > Mammals > Carnivora)
Derived from the reference map by orthology, which does not show that the pathway is active here.
Class: Human Diseases > Substance dependence

Drug addiction is a chronic, relapsing disorder in which compulsive drug-seeking and drug-taking behavior persists despite serious negative consequences.There is strong evidence that the dopaminergic system that projects from the ventral tegmental area (VTA) of the midbrain to the nucleus accumbens (NAc), and to other forebrain sites, is the major substrate of reward and reinforcement for both natural rewards and addictive drugs. Cocaine binds strongly to the dopamine-reuptake transporter, preventing the reuptake of dopamine into the nerve terminal. Because of this blocking effect, dopamine remains at high concentrations in the synapse and continues to affect adjacent neurons, producing the characteristic cocaine "high." Activated D1 receptor activates the PKA signaling pathway, and this pathway plays a critical role in mediating the behavioral responses to cocaine administration. Cocaine-induced neuroadaptations, including dopamine depletion, may underlie craving and hedonic dysregulation.

Interactions and regulation (reference wiring, genes placed by orthology):
  L-Glutamate activates GRM2/GRM3.
  GRM2/GRM3 activates GNAI2/GNAI1/GNAI3.
  GNAI2/GNAI1/GNAI3 inhibits ADCY5.
  ADCY5 activates 3',5'-Cyclic AMP.
  3',5'-Cyclic AMP activates PRKACB/PRKACA.
  Dopamine activates DRD1 and DRD2.
  DRD2 activates GNAI2/GNAI1/GNAI3.
  DRD1 activates 110569839 [GNAS]/110569914 [GNAS].
  110569839 [GNAS]/110569914 [GNAS] activates ADCY5.
  Cocaine (USP) inhibits SLC6A3.
  PRKACB/PRKACA activates CREB1 group (CREB1, ATF2, ATF4, CREB3L4, CREB3L1, CREB3, CREB3L2, CREB3L3, CREB5, ATF6B).
  CREB1 group induces expression of PDYN and BDNF.
  GPSM1 inhibits GNAI2/GNAI1/GNAI3.
  RGS9 inhibits GNAI2/GNAI1/GNAI3.
  GRIN1 group (GRIN1, GRIN2A, GRIN2B, GRIN2C, GRIN2D, GRIN3A, GRIN3B) binds DLG4.
  CDK5R1 binds CDK5.
  CDK5 activates DLG4 and PPP1R1B by phosphorylation.
  PPP1R1B inhibits PRKACB/PRKACA.
  The complex of JUN + FOSB induces expression of GRIA2, NFKB1/RELA and CDK5.

Genes:
  MAOB (110573035): amine oxidase [flavin-containing] B [K00274; EC 1.4.3.4]
  MAOA (110573394): amine oxidase [flavin-containing] A [K00274; EC 1.4.3.4]
  TH (110576077): tyrosine 3-monooxygenase isoform X1 [K00501; EC 1.14.16.2]
  DDC (110592621): aromatic-L-amino-acid decarboxylase [K01593; EC 4.1.1.28, 4.1.1.105]
  CDK5 (110582988): cyclin-dependent-like kinase 5 isoform X1 [K02090; EC 2.7.11.22]
  NFKB1 (110572155): nuclear factor NF-kappa-B p105 subunit isoform X1 [K02580]
  DRD1 (110588200): D(1A) dopamine receptor [K04144]
  DRD2 (110586212): D(2) dopamine receptor isoform X1 [K04145]
  PRKACB (110580659): cAMP-dependent protein kinase catalytic subunit beta [K04345; EC 2.7.11.11]
  PRKACA (110594123): cAMP-dependent protein kinase catalytic subunit alpha isoform X1 [K04345; EC 2.7.11.11]
  BDNF (110576669): brain-derived neurotrophic factor [K04355]
  ATF4 (110578169): cyclic AMP-dependent transcription factor ATF-4 [K04374]
  JUN (110575086): transcription factor AP-1 isoform X1 [K04448]
  ATF2 (110592390): cyclic AMP-dependent transcription factor ATF-2 isoform X1 [K04450]
  GRM2 (110584853): metabotropic glutamate receptor 2 [K04605]
  GRM3 (110580075): metabotropic glutamate receptor 3 [K04606]
  GNAI2 (110577535): guanine nucleotide-binding protein G(i) subunit alpha-2 [K04630]
  GNAI1 (110579950): guanine nucleotide-binding protein G(i) subunit alpha-1 isoform X1 [K04630]
  GNAI3 (110580654): guanine nucleotide-binding protein G(i) subunit alpha-3 [K04630]
  110569839: neuroendocrine secretory protein 55 [K04632]
  110569914: guanine nucleotide-binding protein G(s) subunit alpha isoforms XLas isoform X1 [K04632]
  RELA (110575986): transcription factor p65 [K04735]
  SLC6A3 (110577687): solute carrier family 6 (neurotransmitter transporter, dopamine) member 3 [K05036]
  GRIA2 (110588667): glutamate receptor 2 isoform X1 [K05198]
  GRIN1 (110581308): glutamate receptor ionotropic, NMDA 1 [K05208]
  GRIN2A (110587916): glutamate receptor ionotropic, NMDA 2A [K05209]
  GRIN2B (110580897): glutamate receptor ionotropic, NMDA 2B [K05210]
  GRIN2C (110572538): glutamate receptor ionotropic, NMDA 2C isoform X1 [K05211]
  GRIN2D (110572698): glutamate receptor ionotropic, NMDA 2D [K05212]
  GRIN3A (110581496): glutamate receptor ionotropic, NMDA 3A [K05213]
  GRIN3B (110594096): glutamate receptor ionotropic, NMDA 3B [K05214]
  CREB1 (110592296): cyclic AMP-responsive element-binding protein 1 isoform X2 [K05870]
  ADCY5 (110582647): adenylate cyclase type 5 [K08045; EC 4.6.1.1]
  SLC18A1 (110588572): MFS transporter, DHA1 family, solute carrier family 18 (vesicular amine transporter), member A1/2 [K08155]
  SLC18A2 (110589217): MFS transporter, DHA1 family, solute carrier family 18 (vesicular amine transporter), member A1/2 [K08155]
  FOSB (110572768): protein FosB [K09029]
  CREB5 (110580150): cyclic AMP-responsive element-binding protein 5 [K09047]
  CREB3L4 (110573501): cyclic AMP-responsive element-binding protein 3-like protein 4 [K09048]
  CREB3L1 (110575757): cyclic AMP-responsive element-binding protein 3-like protein 1 [K09048]
  CREB3 (110581463): cyclic AMP-responsive element-binding protein 3 isoform X2 [K09048]
  CREB3L2 (110582887): cyclic AMP-responsive element-binding protein 3-like protein 2 [K09048]
  CREB3L3 (110593955): cyclic AMP-responsive element-binding protein 3-like protein 3 [K09048]
  ATF6B (110586851): LOW QUALITY PROTEIN: cyclic AMP-dependent transcription factor ATF-6 beta [K09049]
  CDK5R1 (110593103): cyclin-dependent kinase 5 activator 1 [K11716]
  DLG4 (110584451): discs large protein 4 [K11828]
  RGS9 (110570415): regulator of G-protein signaling 9 [K13765]
  PPP1R1B (110593057): protein phosphatase 1 regulatory subunit 1B [K15494]
  GPSM1 (110581219): G-protein signaling modulator 1 [K15839]
  PDYN (110579674): proenkephalin B (prodynorphin) [K15840]
